# Cobalamin transport and metabolism - Trachymyrmex cornetzi
KEGG pathway tcz04980
Organism: Trachymyrmex cornetzi (Eukaryotes > Animals > Insects > Hymenoptera)
The steps and any description are KEGG's general ones. This genome's genes are matched to them by orthology.
Only part of this genome's gene assignments is listed here.
Class: Organismal Systems > Digestive system

Interactions and regulation (reference wiring, genes placed by orthology)
  108759750 [ZNF143_76] binds Hcf.
  108760000 [MMAB] activates Cob(II)alamin by binding.
  Cob(II)alamin binds 108768037 [MMADHC].
  Cob(II)alamin activates 108768037 [MMADHC] by binding.
  108768037 [MMADHC] changes state to Cob(II)alamin.

Genes
  108760000: cob(I)alamin adenosyltransferase [K00798; EC 2.5.1.17]
  Prx2 (108769076): peroxiredoxin 1 [K13279; EC 1.11.1.24]
  Hcf (108761040): host cell factor 1 [K14966]
  108759750: zinc finger protein 143/76 [K20828]
  108768037: cobalamin trafficking protein CblD [K26006]
